Organism: Deinococcus radiodurans R1 = ATCC 13939 = DSM 20539. Proteins placed by automatic annotation (unreviewed entries).

Sub-pathway: L-kynurenine from L-tryptophan
Step 1 of 2: tryptophan 2,3-dioxygenase (EC 1.13.11.11). Genes: kynA (DR_A0339, Q9RYH4)
  L-tryptophan + O2 = N-formyl-L-kynurenine [RHEA:24536]

Pathway: L-tryptophan degradation via kynurenine pathway (amino-acid degradation) in Deinococcus radiodurans R1 = ATCC 13939 = DSM 20539.
